Galactose metabolism in Thermaerobacillus caldiproteolyticus

Class: Carbohydrate metabolism. Proteins placed by automatic annotation (unreviewed entries).

Member: galactokinase (EC 2.7.1.6). Genes: galK (HNR31_001866, A0A7W0BYK9)
  alpha-D-galactose + ATP = alpha-D-galactose 1-phosphate + ADP + H(+) [RHEA:13553]
Member: UDP-glucose--hexose-1-phosphate uridylyltransferase (EC 2.7.7.12). Genes: galT (HNR31_001868, A0A7W0BZ01)
  alpha-D-galactose 1-phosphate + UDP-alpha-D-glucose = alpha-D-glucose 1-phosphate + UDP-alpha-D-galactose [RHEA:13989]
Member: UDP-glucose 4-epimerase (EC 5.1.3.2). Genes: HNR31_001867 (A0A7W0C0B8)
  UDP-alpha-D-glucose = UDP-alpha-D-galactose [RHEA:22168]
